Pyruvate metabolism - Capnocytophaga leadbetteri
KEGG pathway clk00620
Organism: Capnocytophaga leadbetteri (Prokaryotes > Bacteria > Bacteroidota > Capnocytophaga)
Derived from the reference map by orthology, which does not show that the pathway is active here.
Class: Metabolism > Carbohydrate metabolism

## Pyruvate oxidation, pyruvate => acetyl-CoA (module M00307, complete in this genome)
1. Pyruvate + Thiamin diphosphate => 2-(alpha-Hydroxyethyl)thiamine diphosphate. Pyruvate + Thiamin diphosphate <=> 2-(alpha-Hydroxyethyl)thiamine diphosphate + CO2 (R00014, EC 1.2.4.1). Catalysed by pyruvate dehydrogenase E1 component subunit alpha: pdhA (CGC53_00865); pyruvate dehydrogenase E1 component subunit beta: CGC53_06130.
2. 2-(alpha-Hydroxyethyl)thiamine diphosphate + Enzyme N6-(lipoyl)lysine <=> [Dihydrolipoyllysine-residue acetyltransferase] S-acetyldihydrolipoyllysine + Thiamin diphosphate (R03270, EC 1.2.4.1). Catalysed by pyruvate dehydrogenase E1 component subunit alpha: pdhA; pyruvate dehydrogenase E1 component subunit beta: CGC53_06130.
3. [Dihydrolipoyllysine-residue acetyltransferase] S-acetyldihydrolipoyllysine <=> Acetyl-CoA + Enzyme N6-(dihydrolipoyl)lysine. Acetyl-CoA + Enzyme N6-(dihydrolipoyl)lysine <=> CoA + [Dihydrolipoyllysine-residue acetyltransferase] S-acetyldihydrolipoyllysine (R02569, EC 2.3.1.12). Catalysed by pyruvate dehydrogenase E2 component (dihydrolipoyllysine-residue acetyltransferase): CGC53_00870.
* Alternative to steps 1-3: Pyruvate => Acetyl-CoA. Pyruvate + CoA + NAD+ <=> Acetyl-CoA + CO2 + NADH + H+ (R00209, EC 1.2.1.104). Catalysed by pyruvate dehydrogenase E1 component subunit alpha: pdhA; pyruvate dehydrogenase E1 component subunit beta: CGC53_06130; dihydrolipoyl dehydrogenase: lpdA (CGC53_01995), lpdA (CGC53_10930); pyruvate dehydrogenase E2 component (dihydrolipoyllysine-residue acetyltransferase): CGC53_00870.
4. Enzyme N6-(dihydrolipoyl)lysine <=> Enzyme N6-(lipoyl)lysine. Enzyme N6-(dihydrolipoyl)lysine + NAD+ <=> Enzyme N6-(lipoyl)lysine + NADH + H+ (R07618, EC 1.8.1.4). Catalysed by dihydrolipoyl dehydrogenase: lpdA.

## Phosphate acetyltransferase-acetate kinase pathway, acetyl-CoA => acetate (module M00579, complete in this genome)
1. Acetyl-CoA <=> Acetyl phosphate. Acetyl-CoA + Orthophosphate <=> CoA + Acetyl phosphate (R00230, EC 2.3.1.8). Catalysed by phosphate acetyltransferase: CGC53_00590.
2. Acetyl phosphate <=> Acetate. ATP + Acetate <=> ADP + Acetyl phosphate (R00315, EC 2.7.2.1). Catalysed by acetate kinase: CGC53_00595.

## Further reactions
* (S)-Malate <=> Pyruvate + CO2. (S)-Malate + NADP+ <=> Pyruvate + CO2 + NADPH + H+ (R00216, EC 1.1.1.40). Catalysed by malate dehydrogenase (oxaloacetate-decarboxylating)(NADP+): CGC53_06070.
* Oxaloacetate <=> (S)-Malate. (S)-Malate + NAD+ <=> Oxaloacetate + NADH + H+ (R00342, EC 1.1.1.37). Catalysed by malate dehydrogenase: CGC53_02230.
* Phosphoenolpyruvate => Pyruvate. ATP + Pyruvate <=> ADP + Phosphoenolpyruvate (R00200, EC 2.7.1.40). Catalysed by pyruvate kinase: pyk (CGC53_07310).
* Pyruvate => Acetate. Pyruvate + Ubiquinone + H2O <=> Acetate + Ubiquinol + CO2 (R03145, EC 1.2.5.1). Catalysed by pyruvate dehydrogenase (quinone): CGC53_04755.
* Acetyl-CoA => Malonyl-CoA. ATP + Acetyl-CoA + HCO3- <=> ADP + Orthophosphate + Malonyl-CoA (R00742, EC 6.4.1.2). Catalysed by acetyl-CoA carboxylase, biotin carboxylase subunit: accC (CGC53_08600); acetyl-CoA carboxylase carboxyl transferase subunit alpha: CGC53_08855; acetyl-CoA carboxylase carboxyl transferase subunit beta: CGC53_04600; acetyl-CoA carboxylase biotin carboxyl carrier protein: accB (CGC53_08595).
* Pyruvate <=> (R)-Lactate. (R)-Lactate + Quinone <=> Pyruvate + Hydroquinone (R11591, EC 1.1.5.12). Catalysed by D-lactate dehydrogenase (quinone): CGC53_02115.
* (R)-Lactate <=> Pyruvate. (R)-Lactate + NAD+ <=> Pyruvate + NADH + H+ (R00704, EC 1.1.1.28). Catalysed by D-lactate dehydrogenase (quinone): CGC53_02115.
* Oxaloacetate <=> Phosphoenolpyruvate. ATP + Oxaloacetate <=> ADP + Phosphoenolpyruvate + CO2 (R00341, EC 4.1.1.49). Catalysed by phosphoenolpyruvate carboxykinase (ATP): pckA (CGC53_00955).
* Phosphoenolpyruvate => Pyruvate. Nucleoside triphosphate + Pyruvate <=> NDP + Phosphoenolpyruvate (R02320, EC 2.7.1.40). Catalysed by pyruvate kinase: pyk.
* (S)-Malate <=> Fumarate. (S)-Malate <=> Fumarate + H2O (R01082, EC 4.2.1.2). Catalysed by fumarate hydratase, class II: fumC (CGC53_01500).
* (S)-Lactate => Pyruvate. (S)-Lactate + 2 Ferricytochrome c <=> Pyruvate + 2 Ferrocytochrome c + 2 H+ (R00196, EC 1.1.2.3). Catalysed by L-lactate dehydrogenase (cytochrome): lldD (CGC53_00855).

## Compounds on the reference map, across all species
Pyruvate; Acetyl-CoA; Acetate; Oxaloacetate; Succinate; Formate; Thiamin diphosphate; Phosphoenolpyruvate; Malonyl-CoA; Acetaldehyde; Fumarate; (S)-Malate; (S)-Lactate; Acetyl phosphate; (R)-Lactate; Acetoacetyl-CoA; (S)-Lactaldehyde; Ethanol; Methylglyoxal; (R)-Lactaldehyde; (R)-2-Hydroxybutane-1,2,4-tricarboxylate; (R)-2-Ethylmalate; alpha-Isopropylmalate; Acetylenedicarboxylate; (R)-S-Lactoylglutathione; 2-Hydroxyethylenedicarboxylate; 2-(alpha-Hydroxyethyl)thiamine diphosphate; Acetyl adenylate; 2-Propylmalate; Enzyme N6-(lipoyl)lysine; Enzyme N6-(dihydrolipoyl)lysine; [Dihydrolipoyllysine-residue acetyltransferase] S-acetyldihydrolipoyllysine

## Modules complete in this genome
* Phosphate acetyltransferase-acetate kinase pathway, acetyl-CoA => acetate (M00579)
* Pyruvate oxidation, pyruvate => acetyl-CoA (M00307)

## Related pathways
* Glycolysis / Gluconeogenesis; Citrate cycle (TCA cycle); Fatty acid biosynthesis; Alanine, aspartate and glutamate metabolism; Glycine, serine and threonine metabolism; Valine, leucine and isoleucine biosynthesis; Lysine biosynthesis; Glyoxylate and dicarboxylate metabolism; Propanoate metabolism; Nicotinate and nicotinamide metabolism
